Pantothenate and CoA biosynthesis - Oryza sativa japonica (Japanese rice)
KEGG pathway osa00770
Organism: Oryza sativa japonica (Japanese rice) (Eukaryotes > Plants > Monocots > Grass family)
Derived from the reference map by orthology, which does not show that the pathway is active here.
Class: Metabolism > Metabolism of cofactors and vitamins

[Coenzyme A biosynthesis, pantothenate => CoA (module M00120, complete in this genome)]
Step 1: Pantothenate => D-4'-Phosphopantothenate. ATP + Pantothenate <=> ADP + D-4'-Phosphopantothenate (R03018, EC 2.7.1.33). Catalysed by type II pantothenate kinase: 4340439.
Step 2: D-4'-Phosphopantothenate => (R)-4'-Phosphopantothenoyl-L-cysteine. ATP + D-4'-Phosphopantothenate + L-Cysteine <=> AMP + Diphosphate + (R)-4'-Phosphopantothenoyl-L-cysteine (R04230, EC 6.3.2.51). Catalysed by phosphopantothenate---cysteine ligase (ATP): OsJ_07236 (4329749), OsJ_36371 (4344795).
Step 3: (R)-4'-Phosphopantothenoyl-L-cysteine => Pantetheine 4'-phosphate. (R)-4'-Phosphopantothenoyl-L-cysteine <=> Pantetheine 4'-phosphate + CO2 (R03269, EC 4.1.1.36). Catalysed by phosphopantothenoylcysteine decarboxylase: HAL3 (4340408).
Step 4: Pantetheine 4'-phosphate <=> Dephospho-CoA. ATP + Pantetheine 4'-phosphate <=> Diphosphate + Dephospho-CoA (R03035, EC 2.7.7.3). Catalysed by pantetheine-phosphate adenylyltransferase: 4342557, 9271371.
Step 5: Dephospho-CoA => CoA. ATP + Dephospho-CoA <=> ADP + CoA (R00130, EC 2.7.1.24). Catalysed by dephospho-CoA kinase: 4326028.

[Pyrimidine degradation, uracil => beta-alanine, thymine => 3-aminoisobutanoate (module M00046, complete in this genome)]
Step 1: Uracil <=> 5,6-Dihydrouracil. 5,6-Dihydrouracil + NADP+ <=> Uracil + NADPH + H+ (R00978, EC 1.3.1.2). Catalysed by dihydropyrimidine dehydrogenase (NADP+): 4330657.
Step 2: 5,6-Dihydrouracil => 3-Ureidopropionate. 5,6-Dihydrouracil + H2O <=> 3-Ureidopropionate (R02269, EC 3.5.2.2). Catalysed by dihydropyrimidinase: 4327558.
Step 3: 3-Ureidopropionate => beta-Alanine. 3-Ureidopropionate + H2O <=> beta-Alanine + CO2 + Ammonia (R00905, EC 3.5.1.6). Catalysed by beta-ureidopropionase: 4343249.
Step 4: New starting compound: Thymine => (R)-5,6-Dihydrothymine. (R)-5,6-Dihydrothymine + NADP+ <=> Thymine + NADPH + H+ (R01415, EC 1.3.1.2). Catalysed by dihydropyrimidine dehydrogenase (NADP+): 4330657.
Step 5: (R)-5,6-Dihydrothymine => (R)-3-Ureidoisobutyrate. (R)-5,6-Dihydrothymine + H2O <=> (R)-3-Ureidoisobutyrate (R03055, EC 3.5.2.2). Catalysed by dihydropyrimidinase: 4327558.
Step 6: (R)-3-Ureidoisobutyrate => (R)-3-Amino-2-methylpropanoate. (R)-3-Ureidoisobutyrate + H2O <=> (R)-3-Amino-2-methylpropanoate + CO2 + Ammonia (R04666, EC 3.5.1.6). Catalysed by beta-ureidopropionase: 4343249.

[Pantothenate biosynthesis, 2-oxoisovalerate/spermine => pantothenate (module M00913, partly present)]
Step 1: 3-Methyl-2-oxobutanoic acid => 2-Dehydropantoate. 5,10-Methylenetetrahydrofolate + 3-Methyl-2-oxobutanoic acid + H2O <=> Tetrahydrofolate + 2-Dehydropantoate (R01226, EC 2.1.2.11). Catalysed by 3-methyl-2-oxobutanoate hydroxymethyltransferase: 107275880, KPHMT1 (4326739).
Step 2: 2-Dehydropantoate <=> (R)-Pantoate. Reaction R02472. No gene is listed for this step.
Step 3: New starting compound: Spermine => 3-Aminopropanal. Spermine + Oxygen + H2O <=> Spermidine + 3-Aminopropanal + Hydrogen peroxide (R09076, EC 1.5.3.17). Catalysed by polyamine oxidase: 4337046, 4337359, 4337360.
Step 4: 3-Aminopropanal => beta-Alanine. 3-Aminopropanal + NAD+ + H2O <=> beta-Alanine + NADH + H+ (R00904, EC 1.2.1.3). Catalysed by aldehyde dehydrogenase (NAD+): 4330146, 4330149, 4330612, 4336538, 4340725, 4344358, 4349966, 9271186.
Step 5: (R)-Pantoate + beta-Alanine => Pantothenate. ATP + (R)-Pantoate + beta-Alanine <=> AMP + Diphosphate + Pantothenate (R02473, EC 6.3.2.1). Catalysed by pantoate--beta-alanine ligase: panC (4334806).

[Further reactions]
* L-Valine <=> 3-Methyl-2-oxobutanoic acid. L-Valine + 2-Oxoglutarate <=> 3-Methyl-2-oxobutanoic acid + L-Glutamate (R01214, EC 2.6.1.42). Catalysed by branched-chain amino acid aminotransferase: 136356559, 4331322, 4332151, 4336645, 4339583.
* Pantetheine 4'-phosphate <=> Dephospho-CoA. Dephospho-CoA + H2O <=> Pantetheine 4'-phosphate + AMP (R03036, EC 3.6.1.9). Catalysed by ectonucleotide pyrophosphatase/phosphodiesterase family member 1/3: 4327327.
* CoA + Apo-[acyl-carrier protein] => Acyl-carrier protein + Adenosine 3',5'-bisphosphate. CoA + Apo-[acyl-carrier protein] <=> Adenosine 3',5'-bisphosphate + Acyl-carrier protein (R01625, EC 2.7.8.-). Catalysed by 4'-phosphopantetheinyl transferase: 4345046, 4349713, 4351429.
* Pyruvate => (S)-2-Acetolactate. (S)-2-Acetolactate + CO2 <=> 2 Pyruvate (R00226, EC 2.2.1.6). Catalysed by acetolactate synthase I/II/III large subunit: 107276121, ALS (4329450), ALS2 (4335672); acetolactate synthase I/III small subunit: 4329938, 4350218.
* (S)-2-Acetolactate => (R)-2,3-Dihydroxy-3-methylbutanoate. (R)-2,3-Dihydroxy-3-methylbutanoate + NADP+ <=> (S)-2-Acetolactate + NADPH + H+ (R04439, EC 1.1.1.86). Catalysed by ketol-acid reductoisomerase: 4325375, 4339677.
* (R)-2,3-Dihydroxy-3-methylbutanoate => 3-Methyl-2-oxobutanoic acid. (R)-2,3-Dihydroxy-3-methylbutanoate <=> 3-Methyl-2-oxobutanoic acid + H2O (R04441, EC 4.2.1.9). Catalysed by dihydroxy-acid dehydratase: 4346318.
* Pantetheine => Pantetheine 4'-phosphate. ATP + Pantetheine <=> ADP + Pantetheine 4'-phosphate (R02971, EC 2.7.1.33). Catalysed by type II pantothenate kinase: 4340439.
* N-((R)-Pantothenoyl)-L-cysteine => (R)-4'-Phosphopantothenoyl-L-cysteine. ATP + N-((R)-Pantothenoyl)-L-cysteine <=> ADP + (R)-4'-Phosphopantothenoyl-L-cysteine (R04391, EC 2.7.1.33). Catalysed by type II pantothenate kinase: 4340439.

[Compounds on the reference map, across all species]
CoA; Pyruvate; L-Aspartate; Adenosine 3',5'-bisphosphate; L-Cysteine; beta-Alanine; Uracil; 3-Methyl-2-oxobutanoic acid; L-Valine; Acyl-carrier protein; 5,6-Dihydrouracil; (R)-Pantoate; Spermine; Pantetheine; Pantothenate; Dephospho-CoA; 2-Dehydropantoate; (R)-4-Dehydropantoate; (R)-3,3-Dimethylmalate; Pantetheine 4'-phosphate; 3-Ureidopropionate; D-4'-Phosphopantothenate; Apo-[acyl-carrier protein]; N-((R)-Pantothenoyl)-L-cysteine; (R)-2,3-Dihydroxy-3-methylbutanoate; (R)-4'-Phosphopantothenoyl-L-cysteine; 3-Aminopropanal; Pantothenol; (S)-2-Acetolactate; (R)-4-Phosphopantoate

[Modules complete in this genome]
* Valine/isoleucine biosynthesis, pyruvate => valine / 2-oxobutanoate => isoleucine (M00019)
* Pyrimidine degradation, uracil => beta-alanine, thymine => 3-aminoisobutanoate (M00046)
* Coenzyme A biosynthesis, pantothenate => CoA (M00120)

[Related pathways]
* Glycolysis / Gluconeogenesis; Pyrimidine metabolism; Alanine, aspartate and glutamate metabolism; Cysteine and methionine metabolism; Arginine and proline metabolism; beta-Alanine metabolism; Propanoate metabolism
